Pathway: Thiamine metabolism - Neisseria zalophi
KEGG pathway nzl00730
Organism: Neisseria zalophi (Prokaryotes > Bacteria > Betaproteobacteria > Neisseria)
Genes are placed on KEGG's reference pathway by orthology. The organism may not use every step.
Class: Metabolism > Metabolism of cofactors and vitamins

Thiamine biosynthesis, prokaryotes, AIR (+ DXP/glycine) => TMP/TPP (module M00895, partly present):
(1) Sulfur-carrier protein => Adenylyl-[sulfur-carrier protein]. Reaction R07459. No gene is listed for this step.
(2) Adenylyl-[sulfur-carrier protein] => Thiocarboxy-[sulfur-carrier protein]. Reaction R07461. No gene is listed for this step.
(3) New starting compound: Glycine => Iminoglycine. Glycine + Oxygen <=> Iminoglycine + Hydrogen peroxide (R07463, EC 1.4.3.19). Catalysed by glycine oxidase: thiO (D0T92_02455).
(4) 1-Deoxy-D-xylulose 5-phosphate + Iminoglycine + Thiocarboxy-[sulfur-carrier protein] => 2-[(2R,5Z)-2-Carboxy-4-methylthiazol-5(2H)-ylidene]ethyl phosphate. 1-Deoxy-D-xylulose 5-phosphate + Iminoglycine + Thiocarboxy-[sulfur-carrier protein] <=> 2-[(2R,5Z)-2-Carboxy-4-methylthiazol-5(2H)-ylidene]ethyl phosphate + Sulfur-carrier protein + 2 H2O (R10247, EC 2.8.1.10). Catalysed by thiazole synthase: D0T92_02465.
(5) 2-[(2R,5Z)-2-Carboxy-4-methylthiazol-5(2H)-ylidene]ethyl phosphate => 2-(2-Carboxy-4-methylthiazol-5-yl)ethyl phosphate. Reaction R09977. No gene is listed for this step.
(6) New starting compound: Aminoimidazole ribotide => 4-Amino-2-methyl-5-(phosphooxymethyl)pyrimidine. Aminoimidazole ribotide + S-Adenosyl-L-methionine <=> 4-Amino-2-methyl-5-(phosphooxymethyl)pyrimidine + 5'-Deoxyadenosine + L-Methionine + Formate + CO (R03472, EC 4.1.99.17). Catalysed by phosphomethylpyrimidine synthase: thiC (D0T92_02450).
(7) 4-Amino-2-methyl-5-(phosphooxymethyl)pyrimidine => 4-Amino-5-hydroxymethyl-2-methylpyrimidine diphosphate. ATP + 4-Amino-2-methyl-5-(phosphooxymethyl)pyrimidine <=> ADP + 4-Amino-5-hydroxymethyl-2-methylpyrimidine diphosphate (R04509, EC 2.7.4.7). Catalysed by hydroxymethylpyrimidine/phosphomethylpyrimidine kinase: thiD (D0T92_05960).
(8) 4-Amino-5-hydroxymethyl-2-methylpyrimidine diphosphate + 2-(2-Carboxy-4-methylthiazol-5-yl)ethyl phosphate => Thiamin monophosphate. 4-Amino-5-hydroxymethyl-2-methylpyrimidine diphosphate + 2-(2-Carboxy-4-methylthiazol-5-yl)ethyl phosphate <=> Thiamin monophosphate + Diphosphate + CO2 (R10712, EC 2.5.1.3). Catalysed by thiamine-phosphate pyrophosphorylase: D0T92_02145.
(9) Thiamin monophosphate => Thiamin diphosphate. ATP + Thiamin monophosphate <=> ADP + Thiamin diphosphate (R00617, EC 2.7.4.16). Catalysed by thiamine-monophosphate kinase: thiL (D0T92_02255).

Thiamine salvage pathway, HMP/HET => TMP (module M00899, partly present):
(1) 5-(2-Hydroxyethyl)-4-methylthiazole => 4-Methyl-5-(2-phosphooxyethyl)thiazole. Reaction R04448. No gene is listed for this step.
(2) New starting compound: 4-Amino-5-hydroxymethyl-2-methylpyrimidine => 4-Amino-2-methyl-5-(phosphooxymethyl)pyrimidine. ATP + 4-Amino-5-hydroxymethyl-2-methylpyrimidine <=> ADP + 4-Amino-2-methyl-5-(phosphooxymethyl)pyrimidine (R03471, EC 2.7.1.49). Catalysed by hydroxymethylpyrimidine/phosphomethylpyrimidine kinase: thiD.
(3) 4-Amino-2-methyl-5-(phosphooxymethyl)pyrimidine => 4-Amino-5-hydroxymethyl-2-methylpyrimidine diphosphate. Reaction R04509 (thiD), as in step 7 of module M00895.
(4) 4-Amino-5-hydroxymethyl-2-methylpyrimidine diphosphate + 4-Methyl-5-(2-phosphooxyethyl)thiazole => Thiamin monophosphate. 4-Amino-5-hydroxymethyl-2-methylpyrimidine diphosphate + 4-Methyl-5-(2-phosphooxyethyl)thiazole <=> Diphosphate + Thiamin monophosphate (R03223, EC 2.5.1.3). Catalysed by thiamine-phosphate pyrophosphorylase: D0T92_02145.

Further reactions:
Thiamin monophosphate => Thiamine. Thiamin monophosphate + H2O <=> Thiamine + Orthophosphate (R02135, EC 3.1.3.100). Catalysed by ribosome biogenesis GTPase / thiamine phosphate phosphatase: rsgA (D0T92_01925).
Thiamin diphosphate => Thiamin monophosphate. Thiamin diphosphate + H2O <=> Thiamin monophosphate + Orthophosphate (R00615, EC 3.6.1.-). Catalysed by ribosome biogenesis GTPase / thiamine phosphate phosphatase: rsgA.
Thiamin diphosphate => Thiamin triphosphate. Thiamin diphosphate + ADP <=> Thiamin triphosphate + AMP (R11319, EC 2.7.4.3). Catalysed by adenylate kinase: D0T92_07000.
D-Glyceraldehyde 3-phosphate + Pyruvate => 1-Deoxy-D-xylulose 5-phosphate. Pyruvate + D-Glyceraldehyde 3-phosphate <=> 1-Deoxy-D-xylulose 5-phosphate + CO2 (R05636, EC 2.2.1.7). Catalysed by 1-deoxy-D-xylulose-5-phosphate synthase: D0T92_01095.
[Enzyme]-cysteine + L-Cysteine => [Enzyme]-S-sulfanylcysteine. [Enzyme]-cysteine + L-Cysteine <=> [Enzyme]-S-sulfanylcysteine + L-Alanine (R07460, EC 2.8.1.7). Catalysed by cysteine desulfurase: iscS (D0T92_09905).

Compounds on the reference map, across all species:
NAD+; Pyridoxal phosphate; Pyruvate; Glycine; Thiamin diphosphate; L-Tyrosine; L-Cysteine; D-Glyceraldehyde 3-phosphate; Thiamine; Thiamin monophosphate; 4-Amino-5-hydroxymethyl-2-methylpyrimidine; Thiamine acetic acid; Thiamin triphosphate; Aminoimidazole ribotide; 5-(2-Hydroxyethyl)-4-methylthiazole; 4-Methyl-5-(2-phosphooxyethyl)thiazole; 4-Amino-2-methyl-5-(phosphooxymethyl)pyrimidine; 4-Amino-5-hydroxymethyl-2-methylpyrimidine diphosphate; Thiamine aldehyde; 1-Deoxy-D-xylulose 5-phosphate; Iminoglycine; Sulfur-carrier protein; [Enzyme]-cysteine; [Enzyme]-S-sulfanylcysteine; Adenylyl-[sulfur-carrier protein]; Thiocarboxy-[sulfur-carrier protein]; N-Formyl-4-amino-5-aminomethyl-2-methylpyrimidine; 2-[(2R,5Z)-2-Carboxy-4-methylthiazol-5(2H)-ylidene]ethyl phosphate; 2-(2-Carboxy-4-methylthiazol-5-yl)ethyl phosphate; 4-Amino-5-aminomethyl-2-methylpyrimidine; ADP-5-ethyl-4-methylthiazole-2-carboxylate

Related pathways:
Glycolysis / Gluconeogenesis; Purine metabolism; Glycine, serine and threonine metabolism; Cysteine and methionine metabolism; Phenylalanine, tyrosine and tryptophan biosynthesis; Vitamin B6 metabolism
